A KEGG organism pathway
Organism: Flagellimonas aurea (Prokaryotes > Bacteria > Bacteroidota > Flagellimonas)
Projected from a reference pathway through KEGG orthologs, so not all of it need apply to this organism.
Only part of this genome's gene assignments is listed here.

[Reactions]
* 3-Cyano-L-alanine => gamma-Glutamyl-beta-cyanoalanine. 3-Cyano-L-alanine + L-Glutamate <=> gamma-Glutamyl-beta-cyanoalanine + H2O (R03970, EC 2.3.2.2). Catalysed by gamma-glutamyltranspeptidase / glutathione hydrolase: ggt (ABWH94_12675).
* 3-Aminopropiononitrile => gamma-Glutamyl-beta-aminopropiononitrile. 3-Aminopropiononitrile + L-Glutamate <=> gamma-Glutamyl-beta-aminopropiononitrile + H2O (R03971, EC 2.3.2.2). Catalysed by gamma-glutamyltranspeptidase / glutathione hydrolase: ggt.
* Dhurrin => (S)-4-Hydroxymandelonitrile. Dhurrin + H2O <=> (S)-4-Hydroxymandelonitrile + beta-D-Glucose (R10035, EC 3.2.1.21). Catalysed by beta-glucosidase: ABWH94_14560.
* Glycine <=> L-Serine. 5,10-Methylenetetrahydrofolate + Glycine + H2O <=> Tetrahydrofolate + L-Serine (R00945, EC 2.1.2.1). Catalysed by glycine hydroxymethyltransferase: glyA (ABWH94_11745).
* Prunasin => Mandelonitrile. Prunasin + H2O <=> Mandelonitrile + D-Glucose (R02558, EC 3.2.1.21). Catalysed by beta-glucosidase: ABWH94_14560.
* Amygdalin => Prunasin. Prunasin + D-Glucose <=> Amygdalin + H2O (R02985, EC 3.2.1.21). Catalysed by beta-glucosidase: ABWH94_14560.
* Lotaustralin => (2R)-2-Hydroxy-2-methylbutanenitrile. Lotaustralin + H2O <=> (2R)-2-Hydroxy-2-methylbutanenitrile + beta-D-Glucose (R10039, EC 3.2.1.21). Catalysed by beta-glucosidase: ABWH94_14560.
* Linamarin => Acetone cyanohydrin. Linamarin + H2O <=> Acetone cyanohydrin + beta-D-Glucose (R10040, EC 3.2.1.21). Catalysed by beta-glucosidase: ABWH94_14560.

The pathway described above: Cyanoamino acid metabolism - Flagellimonas aurea
KEGG pathway faw00460
Class: Metabolism > Metabolism of other amino acids
